EMBL GEMs Tropicimonas sediminicola DSM 29339: Transport, Inner Membrane
Organism: Tropicimonas sediminicola DSM 29339
133 reactions and 129 genes.
The model file names no subsystems; reactions are grouped by the subsystem or pathway that their identifiers have in BiGG, VMH, KEGG or MetaCyc, so a group may be only a fragment of its pathway.

1. 1,2 diacylglycerol transport via flipping (periplasm to cytoplasm, n-C14:0)
   1,2-Diacyl-sn-glycerol (ditetradecanoyl, n-C14:0) [periplasm] => 1,2-Diacyl-sn-glycerol (ditetradecanoyl, n-C14:0) [cytosol]

2. 1,2 diacylglycerol transport via flipping (periplasm to cytoplasm, n-C16:0)
   1,2-Diacyl-sn-glycerol (dihexadecanoyl, n-C16:0) [periplasm] => 1,2-Diacyl-sn-glycerol (dihexadecanoyl, n-C16:0) [cytosol]

3. 1,2 diacylglycerol transport via flipping (periplasm to cytoplasm, n-C16:1)
   1,2-Diacyl-sn-glycerol (dihexadec-9-enoyl, n-C16:1) [periplasm] => 1,2-Diacyl-sn-glycerol (dihexadec-9-enoyl, n-C16:1) [cytosol]

4. 1,2 diacylglycerol transport via flipping (periplasm to cytoplasm, n-C18:1)
   1,2-Diacyl-sn-glycerol (dioctadec-11-enoyl, n-C18:1) [periplasm] => 1,2-Diacyl-sn-glycerol (dioctadec-11-enoyl, n-C18:1) [cytosol]

5. 2-Acyl-sn-glycero-3-phosphoethanolamine (n-C12:0) transporter via facilitated diffusion (periplasm)
   2-Acyl-sn-glycero-3-phosphoethanolamine (n-C12:0) [periplasm] => 2-Acyl-sn-glycero-3-phosphoethanolamine (n-C12:0) [cytosol]

6. 2-Acyl-sn-glycero-3-phosphoethanolamine (n-C14:0) transporter via facilitated diffusion (periplasm)
   2-Acyl-sn-glycero-3-phosphoethanolamine (n-C14:0) [periplasm] => 2-Acyl-sn-glycero-3-phosphoethanolamine (n-C14:0) [cytosol]

7. 2-Acyl-sn-glycero-3-phosphoethanolamine (n-C16:0) transporter via facilitated diffusion (periplasm)
   2-Acyl-sn-glycero-3-phosphoethanolamine (n-C16:0) [periplasm] => 2-Acyl-sn-glycero-3-phosphoethanolamine (n-C16:0) [cytosol]

8. 2-Acyl-sn-glycero-3-phosphoethanolamine (n-C18:1) transporter via facilitated diffusion (periplasm)
   2-Acyl-sn-glycero-3-phosphoethanolamine (n-C18:1) [periplasm] => 2-Acyl-sn-glycero-3-phosphoethanolamine (n-C18:1) [cytosol]

9. 2DHGLCNkt tpp
   H+ [periplasm] + 2-Dehydro-D-gluconate [periplasm] => H+ [cytosol] + 2-Dehydro-D-gluconate [cytosol]

10. DHCINM transport via diffusion   periplasm
   3,4-Dihydroxy-trans-cinnamate [periplasm] <=> 3,4-Dihydroxy-trans-cinnamate [cytosol]

11. H+/Isovalerate symport (periplasm)
   H+ [periplasm] + 3-Methylbutanoic acid [periplasm] => H+ [cytosol] + 3-Methylbutanoic acid [cytosol]
   Genes: WP_089232469.1

12. Na+/Isovalerate symport (periplasm)
   Sodium [periplasm] + 3-Methylbutanoic acid [periplasm] => Sodium [cytosol] + 3-Methylbutanoic acid [cytosol]
   Genes: WP_089232469.1

13. 4-hydroxybenzoaldehyde transport in via proton symport  (periplasm)
   H+ [periplasm] + 4-Hydroxybenzaldehyde [periplasm] => H+ [cytosol] + 4-Hydroxybenzaldehyde [cytosol]

14. 4 hydroxyphenylacetate transport in via proton symport periplasm
   H+ [periplasm] + 4-Hydroxyphenylacetate [periplasm] => H+ [cytosol] + 4-Hydroxyphenylacetate [cytosol]
   Genes: WP_089233376.1

15. Acetate reversible transport via proton symport (periplasm)
   Acetate [periplasm] + H+ [periplasm] <=> Acetate [cytosol] + H+ [cytosol]
   Genes: WP_089232469.1

16. Na+/Acetate symport (periplasm)
   Acetate [periplasm] + Sodium [periplasm] <=> Acetate [cytosol] + Sodium [cytosol]
   Genes: WP_089232469.1

17. Adenosine transport in via proton symport (periplasm)
   Adenosine [periplasm] + H+ [periplasm] <=> Adenosine [cytosol] + H+ [cytosol]

18. D-alanyl-D-alanine (DalaDala) transport via ABC system (periplasm)
   ATP [cytosol] + H2O [cytosol] + D-Alanyl-D-alanine [periplasm] => ADP [cytosol] + D-Alanyl-D-alanine [cytosol] + H+ [cytosol] + Phosphate [cytosol]
   Genes: (WP_089230558.1 and WP_089230560.1 and WP_089230561.1 and WP_089230562.1 and WP_089230563.1) or (WP_089230670.1 and WP_089230671.1 and WP_089230673.1 and WP_089233722.1 and WP_089235084.1)

19. Arsenite transporter via sodium antiport (periplasm)
   Arsenite [cytosol] + Sodium [periplasm] => Sodium [cytosol] + Arsenite [periplasm]
   Genes: WP_089233186.1

20. L-aspartate transport via ABC system (periplasm), EC 3.6.3.21
   ATP [cytosol] + H2O [cytosol] + L-Aspartate [periplasm] => ADP [cytosol] + L-Aspartate [cytosol] + H+ [cytosol] + Phosphate [cytosol]
   Genes: WP_089233428.1 and WP_089233429.1 and WP_089233430.1 and WP_089233431.1

21. Butanol transport via proton symport (periplasm)
   H+ [periplasm] + Butanol [periplasm] <=> H+ [cytosol] + Butanol [cytosol]

22. Butanesulfonate transport via ABC system (periplasm)
   ATP [cytosol] + H2O [cytosol] + Butanesulfonate [periplasm] => ADP [cytosol] + Butanesulfonate [cytosol] + H+ [cytosol] + Phosphate [cytosol]
   Genes: WP_089233400.1 and WP_089233401.1 and WP_089233402.1

23. Butyrate transport via proton symport, reversible (periplasm)
   Butyrate (n-C4:0) [periplasm] + H+ [periplasm] <=> Butyrate (n-C4:0) [cytosol] + H+ [cytosol]
   Genes: WP_089232469.1

24. Butyrate transport via sodium symport (periplasm)
   Butyrate (n-C4:0) [periplasm] + Sodium [periplasm] => Butyrate (n-C4:0) [cytosol] + Sodium [cytosol]
   Genes: WP_089232469.1

25. Benzaldehyde transport in via proton symport (periplasm)
   H+ [periplasm] + Benzaldehyde [periplasm] => H+ [cytosol] + Benzaldehyde [cytosol]

26. L-Cysteinylglycine (Cys-Gly) transport via ABC system (periplasm)
   ATP [cytosol] + H2O [cytosol] + Cys-Gly [periplasm] => ADP [cytosol] + Cys-Gly [cytosol] + H+ [cytosol] + Phosphate [cytosol]
   Genes: WP_089230558.1 and WP_089230560.1 and WP_089230561.1 and WP_089230562.1 and WP_089230563.1

27. Choline transport via ABC system (periplasm)
   ATP [cytosol] + H2O [cytosol] + Choline [periplasm] => ADP [cytosol] + Choline [cytosol] + H+ [cytosol] + Phosphate [cytosol]
   Genes: (WP_089231223.1 and WP_089231224.1 and WP_089231228.1) or (WP_089231224.1 and WP_089231226.1 and WP_089231228.1) or (WP_089234903.1 and WP_089234904.1 and WP_089234905.1 and WP_089234906.1)

28. Choline transport via proton symport (periplasm)
   Choline [periplasm] + H+ [periplasm] => Choline [cytosol] + H+ [cytosol]
   Genes: WP_089231659.1

29. CO2 transporter via diffusion (periplasm)
   CO2 [periplasm] <=> CO2 [cytosol]
   Genes: none (spontaneous)

30. Conyferyl alcohol transport via diffusion   periplasm
   Coniferol [periplasm] <=> Coniferol [cytosol]

31. D-carnitine transport via ABC system (periplasm)
   ATP [cytosol] + H2O [cytosol] + D-Carnitine [periplasm] => ADP [cytosol] + D-Carnitine [cytosol] + H+ [cytosol] + Phosphate [cytosol]
   Genes: WP_089234778.1 and WP_089235269.1 and WP_089235270.1

32. D-carnitine outward transport (H+ antiport)
   D-Carnitine [periplasm] + H+ [periplasm] <=> D-Carnitine [cytosol] + H+ [cytosol]

33. D-alanine transport in via proton symport (periplasm)
   D-Alanine [periplasm] + H+ [periplasm] => D-Alanine [cytosol] + H+ [cytosol]

34. D-arabinose transport via proton antiport (periplasm)
   H+ [periplasm] + D Arabinose [cytosol] => H+ [cytosol] + D Arabinose [periplasm]
   Genes: WP_089234789.1 or WP_089234837.1

35. 1-deoxy-d-xyluose transport
   H+ [periplasm] + 1-deoxy-D-xylulose [periplasm] => 1-deoxy-D-xylulose [cytosol] + H+ [cytosol]

36. Ethanesulfonate transport via ABC system (periplasm)
   ATP [cytosol] + H2O [cytosol] + Ethanesulfonate [periplasm] => ADP [cytosol] + Ethanesulfonate [cytosol] + H+ [cytosol] + Phosphate [cytosol]
   Genes: WP_089233400.1 and WP_089233401.1 and WP_089233402.1

37. Ethanol reversible transport via diffusion (periplasm)
   Ethanol [periplasm] <=> Ethanol [cytosol]
   Genes: none (spontaneous)

38. Enterochelin transport2 via ABC system periplasm
   ATP [cytosol] + Enterochelin [cytosol] + H2O [cytosol] => ADP [cytosol] + H+ [cytosol] + Phosphate [cytosol] + Enterochelin [periplasm]
   Genes: WP_089233543.1

39. Formamide transport
   Formamide [cytosol] <=> Formamide [periplasm]

40. Sn-glycerol-3-phosphocholine transport via ABC system (periplasm)
   ATP [cytosol] + H2O [cytosol] + Sn-Glycero-3-phosphocholine [periplasm] => ADP [cytosol] + Sn-Glycero-3-phosphocholine [cytosol] + H+ [cytosol] + Phosphate [cytosol]
   Genes: (WP_089233127.1 and WP_089233385.1 and WP_089233386.1 and WP_089233585.1) or (WP_089233385.1 and WP_089233386.1 and WP_089233585.1 and WP_089234840.1) or (WP_089233385.1 and WP_089233386.1 and WP_089233585.1 and WP_089234991.1)

41. Sn-glycerol-3-phosphoethanolamine transport via ABC system (periplasm)
   ATP [cytosol] + H2O [cytosol] + Sn-Glycero-3-phosphoethanolamine [periplasm] => ADP [cytosol] + Sn-Glycero-3-phosphoethanolamine [cytosol] + H+ [cytosol] + Phosphate [cytosol]
   Genes: (WP_089233127.1 and WP_089233385.1 and WP_089233386.1 and WP_089233585.1) or (WP_089233385.1 and WP_089233386.1 and WP_089233585.1 and WP_089234840.1) or (WP_089233385.1 and WP_089233386.1 and WP_089233585.1 and WP_089234991.1)

42. Sn-glycerol-3-phosphoglycerol transport via ABC system (periplasm)
   ATP [cytosol] + H2O [cytosol] + Glycerophosphoglycerol [periplasm] => ADP [cytosol] + Glycerophosphoglycerol [cytosol] + H+ [cytosol] + Phosphate [cytosol]
   Genes: (WP_089233127.1 and WP_089233385.1 and WP_089233386.1 and WP_089233585.1) or (WP_089233385.1 and WP_089233386.1 and WP_089233585.1 and WP_089234840.1) or (WP_089233385.1 and WP_089233386.1 and WP_089233585.1 and WP_089234991.1)

43. Sn-glycerol-3-phosphoethanolamine transport via ABC system (periplasm)
   ATP [cytosol] + H2O [cytosol] + Sn-Glycero-3-phospho-1-inositol [periplasm] => ADP [cytosol] + Sn-Glycero-3-phospho-1-inositol [cytosol] + H+ [cytosol] + Phosphate [cytosol]
   Genes: (WP_089233127.1 and WP_089233385.1 and WP_089233386.1 and WP_089233585.1) or (WP_089233385.1 and WP_089233386.1 and WP_089233585.1 and WP_089234840.1) or (WP_089233385.1 and WP_089233386.1 and WP_089233585.1 and WP_089234991.1)

44. Sn-glycerol-3-phosphoserine transport via ABC system (periplasm)
   ATP [cytosol] + H2O [cytosol] + Glycerophosphoserine [periplasm] => ADP [cytosol] + Glycerophosphoserine [cytosol] + H+ [cytosol] + Phosphate [cytosol]
   Genes: (WP_089233127.1 and WP_089233385.1 and WP_089233386.1 and WP_089233585.1) or (WP_089233385.1 and WP_089233386.1 and WP_089233585.1 and WP_089234840.1) or (WP_089233385.1 and WP_089233386.1 and WP_089233585.1 and WP_089234991.1)

45. D-galactose transport via ABC system (periplasm), EC 3.6.3.17
   ATP [cytosol] + H2O [cytosol] + D-Galactose [periplasm] => ADP [cytosol] + D-Galactose [cytosol] + H+ [cytosol] + Phosphate [cytosol]
   Genes: WP_089231471.1 and WP_089234574.1 and WP_089234575.1

46. D-galacturonate transport via proton symport, reversible (periplasm)
   D-Galacturonate [periplasm] + H+ [periplasm] <=> D-Galacturonate [cytosol] + H+ [cytosol]

47. D-glucose transport via ABC system (periplasm), EC 3.6.3.17
   ATP [cytosol] + H2O [cytosol] + D-Glucose [periplasm] => ADP [cytosol] + D-Glucose [cytosol] + H+ [cytosol] + Phosphate [cytosol]
   Genes: WP_089232241.1 and WP_089232242.1 and WP_089232243.1 and WP_089232244.1

48. L-glutamate transport via ABC system (periplasm), EC 3.6.3.21
   ATP [cytosol] + H2O [cytosol] + L-Glutamate [periplasm] => ADP [cytosol] + L-Glutamate [cytosol] + H+ [cytosol] + Phosphate [cytosol]
   Genes: WP_089233428.1 and WP_089233429.1 and WP_089233430.1 and WP_089233431.1

49. Na+/glutamate symport (periplasm)
   L-Glutamate [periplasm] + Sodium [periplasm] => L-Glutamate [cytosol] + Sodium [cytosol]
   Genes: WP_089232449.1

50. Glycine betaine transport via ABC system (periplasm)
   ATP [cytosol] + H2O [cytosol] + Glycine betaine [periplasm] => ADP [cytosol] + Glycine betaine [cytosol] + H+ [cytosol] + Phosphate [cytosol]
   Genes: (WP_089231223.1 and WP_089231224.1 and WP_089231228.1) or (WP_089231224.1 and WP_089231226.1 and WP_089231228.1) or (WP_089234455.1 and WP_089234456.1 and WP_089234457.1) or (WP_089234903.1 and WP_089234904.1 and WP_089234905.1 and WP_089234906.1)

51. Sn-Glycerol 2-phosphate transport via ABC system (periplasm)
   ATP [cytosol] + H2O [cytosol] + Glycerol 2-phosphate [periplasm] => ADP [cytosol] + Glycerol 2-phosphate [cytosol] + H+ [cytosol] + Phosphate [cytosol]
   Genes: (WP_089233127.1 and WP_089233385.1 and WP_089233386.1 and WP_089233585.1) or (WP_089233385.1 and WP_089233386.1 and WP_089233585.1 and WP_089234840.1)

52. Sn-Glycerol 3-phosphate transport via ABC system (periplasm), EC 3.6.3.20
   ATP [cytosol] + H2O [cytosol] + Glycerol 3-phosphate [periplasm] => ADP [cytosol] + Glycerol 3-phosphate [cytosol] + H+ [cytosol] + Phosphate [cytosol]
   Genes: (WP_089233127.1 and WP_089233385.1 and WP_089233386.1 and WP_089233585.1) or (WP_089233385.1 and WP_089233386.1 and WP_089233585.1 and WP_089234840.1) or (WP_089233385.1 and WP_089233386.1 and WP_089233585.1 and WP_089234991.1)

53. Glycerol transport via channel (periplasm)
   Glycerol [cytosol] <=> Glycerol [periplasm]
   Genes: none (spontaneous)

54. Guanosine transport in via proton symport (periplasm)
   Guanosine [periplasm] + H+ [periplasm] => Guanosine [cytosol] + H+ [cytosol]

55. H2O transport via diffusion (periplasm)
   H2O [periplasm] <=> H2O [cytosol]
   Genes: WP_089233326.1 (can also be spontaneous)

56. Hydrogen transport diffusion (periplasm)
   H2 [periplasm] <=> H2 [cytosol]
   Genes: none (spontaneous)

57. L-histidine transport via ABC system (periplasm), EC 3.6.3.21
   ATP [cytosol] + H2O [cytosol] + L-Histidine [periplasm] => ADP [cytosol] + H+ [cytosol] + L-Histidine [cytosol] + Phosphate [cytosol]
   Genes: (WP_089233428.1 and WP_089233429.1 and WP_089233430.1 and WP_089233431.1) or (WP_089233989.1 and WP_089233990.1 and WP_089233992.1 and WP_089233993.1 and WP_089235541.1)

58. L-isoleucine transport via ABC system (periplasm)
   ATP [cytosol] + H2O [cytosol] + L-Isoleucine [periplasm] => ADP [cytosol] + H+ [cytosol] + L-Isoleucine [cytosol] + Phosphate [cytosol]
   Genes: (WP_089233428.1 and WP_089233429.1 and WP_089233430.1 and WP_089233431.1) or (WP_089232176.1 and WP_089232588.1 and WP_089233898.1 and WP_089233900.1 and WP_089233952.1)

59. Isethionate transport via ABC system (periplasm)
   ATP [cytosol] + H2O [cytosol] + Isethionic acid [periplasm] => ADP [cytosol] + H+ [cytosol] + Isethionic acid [cytosol] + Phosphate [cytosol]
   Genes: WP_089233400.1 and WP_089233401.1 and WP_089233402.1

60. KDO(2)-lipid IV A transport via ABC system (periplasm)
   ATP [cytosol] + H2O [cytosol] + KDO(2)-lipid IV(A) [cytosol] => ADP [cytosol] + H+ [cytosol] + Phosphate [cytosol] + KDO(2)-lipid IV(A) [periplasm]
   Genes: WP_089233800.1 or WP_089234299.1

61. Lactose transport via proton aniport (periplasm)
   Lactose [cytosol] + H+ [periplasm] => H+ [cytosol] + Lactose [periplasm]
   Genes: WP_089234789.1

62. L-leucine transport via ABC system (periplasm)
   ATP [cytosol] + H2O [cytosol] + L-Leucine [periplasm] => ADP [cytosol] + H+ [cytosol] + L-Leucine [cytosol] + Phosphate [cytosol]
   Genes: (WP_089232177.1 and WP_089232336.1 and WP_089234972.1 and WP_089235542.1) or (WP_089233428.1 and WP_089233429.1 and WP_089233430.1 and WP_089233431.1) or (WP_089232176.1 and WP_089232588.1 and WP_089233898.1 and WP_089233900.1 and WP_089233952.1) or (WP_089233989.1 and WP_089233990.1 and WP_089233992.1 and WP_089233993.1 and WP_089235541.1)

63. L-Lyxose transport via proton symport (periplasm)
   H+ [periplasm] + L-Lyxose [periplasm] => H+ [cytosol] + L-Lyxose [cytosol]

64. Maltose transport via ABC system (periplasm), EC 3.6.3.19
   ATP [cytosol] + H2O [cytosol] + Maltose [periplasm] => ADP [cytosol] + H+ [cytosol] + Maltose [cytosol] + Phosphate [cytosol]

65. Maltohexaose transport via ABC system (periplasm)
   ATP [cytosol] + H2O [cytosol] + Maltohexaose [periplasm] => ADP [cytosol] + H+ [cytosol] + Maltohexaose [cytosol] + Phosphate [cytosol]

66. Methanol reversible transport via diffusion (periplasm)
   Methanol [periplasm] <=> Methanol [cytosol]
   Genes: none (spontaneous)

67. L-methionine transport via ABC system (periplasm)
   ATP [cytosol] + H2O [cytosol] + L-Methionine [periplasm] => ADP [cytosol] + H+ [cytosol] + L-Methionine [cytosol] + Phosphate [cytosol]
   Genes: WP_089233428.1 and WP_089233429.1 and WP_089233430.1 and WP_089233431.1

68. Methanesulfonate transport via ABC system (periplasm)
   ATP [cytosol] + H2O [cytosol] + Methanesulfonate [periplasm] => ADP [cytosol] + H+ [cytosol] + Methanesulfonate [cytosol] + Phosphate [cytosol]
   Genes: WP_089233400.1 and WP_089233401.1 and WP_089233402.1

69. Ornithine transport via ABC system (periplasm), EC 3.6.3.21
   ATP [cytosol] + H2O [cytosol] + Ornithine [periplasm] => ADP [cytosol] + H+ [cytosol] + Ornithine [cytosol] + Phosphate [cytosol]
   Genes: (WP_089230955.1 and WP_089230957.1 and WP_089230960.1) or (WP_089230955.1 and WP_089230957.1 and WP_089230960.1 and WP_089232184.1)

70. Phosphatidate transport via ABC system (n-C12:0, periplasm)
   ATP [cytosol] + H2O [cytosol] + 1,2-didodecanoyl-sn-glycerol 3-phosphate [cytosol] => ADP [cytosol] + H+ [cytosol] + Phosphate [cytosol] + 1,2-didodecanoyl-sn-glycerol 3-phosphate [periplasm]
   Genes: WP_089233800.1 or WP_089234299.1

71. Phosphatidate transport via ABC system (n-C14:0, periplasm)
   ATP [cytosol] + H2O [cytosol] + 1,2-ditetradecanoyl-sn-glycerol 3-phosphate [cytosol] => ADP [cytosol] + H+ [cytosol] + Phosphate [cytosol] + 1,2-ditetradecanoyl-sn-glycerol 3-phosphate [periplasm]
   Genes: WP_089233800.1 or WP_089234299.1

72. Phosphatidate transport via ABC system (n-C14:1, periplasm)
   ATP [cytosol] + H2O [cytosol] + 1,2-ditetradec-7-enoyl-sn-glycerol 3-phosphate [cytosol] => ADP [cytosol] + H+ [cytosol] + Phosphate [cytosol] + 1,2-ditetradec-7-enoyl-sn-glycerol 3-phosphate [periplasm]
   Genes: WP_089233800.1 or WP_089234299.1

73. Phosphatidate transport via ABC system (n-C16:0, periplasm)
   ATP [cytosol] + H2O [cytosol] + 1,2-dihexadecanoyl-sn-glycerol 3-phosphate [cytosol] => ADP [cytosol] + H+ [cytosol] + Phosphate [cytosol] + 1,2-dihexadecanoyl-sn-glycerol 3-phosphate [periplasm]
   Genes: WP_089233800.1 or WP_089234299.1

74. Phosphatidate transport via ABC system (n-C16:1, periplasm)
   ATP [cytosol] + H2O [cytosol] + 1,2-dihexadec-9-enoyl-sn-glycerol 3-phosphate [cytosol] => ADP [cytosol] + H+ [cytosol] + Phosphate [cytosol] + 1,2-dihexadec-9-enoyl-sn-glycerol 3-phosphate [periplasm]
   Genes: WP_089233800.1 or WP_089234299.1

75. Phosphatidate transport via ABC system (n-C18:0, periplasm)
   ATP [cytosol] + H2O [cytosol] + 1,2-dioctadecanoyl-sn-glycerol 3-phosphate [cytosol] => ADP [cytosol] + H+ [cytosol] + Phosphate [cytosol] + 1,2-dioctadecanoyl-sn-glycerol 3-phosphate [periplasm]
   Genes: WP_089233800.1 or WP_089234299.1

76. Phosphatidate transport via ABC system (n-C18:1, periplasm)
   ATP [cytosol] + H2O [cytosol] + 1,2-dioctadec-11-enoyl-sn-glycerol 3-phosphate [cytosol] => ADP [cytosol] + H+ [cytosol] + Phosphate [cytosol] + 1,2-dioctadec-11-enoyl-sn-glycerol 3-phosphate [periplasm]
   Genes: WP_089233800.1 or WP_089234299.1

77. Phosphatidylethanolamine transport via ABC system (n-C12:0, periplasm)
   ATP [cytosol] + H2O [cytosol] + Phosphatidylethanolamine (didodecanoyl, n-C12:0) [cytosol] => ADP [cytosol] + H+ [cytosol] + Phosphate [cytosol] + Phosphatidylethanolamine (didodecanoyl, n-C12:0) [periplasm]
   Genes: WP_089230690.1 or WP_089233800.1 or WP_089234299.1

78. Phosphatidylethanolamine transport via ABC system (n-C14:0, periplasm)
   ATP [cytosol] + H2O [cytosol] + Phosphatidylethanolamine (ditetradecanoyl, n-C14:0) [cytosol] => ADP [cytosol] + H+ [cytosol] + Phosphate [cytosol] + Phosphatidylethanolamine (ditetradecanoyl, n-C14:0) [periplasm]
   Genes: WP_089233800.1 or WP_089234299.1

79. Phosphatidylethanolamine transport via ABC system (n-C16:0, periplasm)
   ATP [cytosol] + H2O [cytosol] + Phosphatidylethanolamine (dihexadecanoyl, n-C16:0) [cytosol] => ADP [cytosol] + H+ [cytosol] + Phosphate [cytosol] + Phosphatidylethanolamine (dihexadecanoyl, n-C16:0) [periplasm]
   Genes: WP_089230690.1 or WP_089233800.1 or WP_089234299.1

80. Phosphatidylethanolamine transport via ABC system (n-C16:1, periplasm)
   ATP [cytosol] + H2O [cytosol] + Phosphatidylethanolamine (dihexadec-9enoyl, n-C16:1) [cytosol] => ADP [cytosol] + H+ [cytosol] + Phosphate [cytosol] + Phosphatidylethanolamine (dihexadec-9enoyl, n-C16:1) [periplasm]
   Genes: WP_089230690.1 or WP_089233800.1 or WP_089234299.1

81. Phosphatidylethanolamine transport via ABC system (n-C18:1, periplasm)
   ATP [cytosol] + H2O [cytosol] + Phosphatidylethanolamine (dioctadec-11-enoyl, n-C18:1) [cytosol] => ADP [cytosol] + H+ [cytosol] + Phosphate [cytosol] + Phosphatidylethanolamine (dioctadec-11-enoyl, n-C18:1) [periplasm]
   Genes: WP_089230690.1 or WP_089233800.1 or WP_089234299.1

82. Phosphatidylglycerol transport via ABC system (n-C12:0, periplasm)
   ATP [cytosol] + H2O [cytosol] + Phosphatidylglycerol (didodecanoyl, n-C12:0) [cytosol] => ADP [cytosol] + H+ [cytosol] + Phosphate [cytosol] + Phosphatidylglycerol (didodecanoyl, n-C12:0) [periplasm]
   Genes: WP_089233800.1 or WP_089234299.1

83. Phosphatidylglycerol transport via ABC system (n-C14:0, periplasm)
   ATP [cytosol] + H2O [cytosol] + Phosphatidylglycerol (ditetradecanoyl, n-C14:0) [cytosol] => ADP [cytosol] + H+ [cytosol] + Phosphate [cytosol] + Phosphatidylglycerol (ditetradecanoyl, n-C14:0) [periplasm]
   Genes: WP_089233800.1 or WP_089234299.1

84. Phosphatidylglycerol transport via ABC system (n-C14:1, periplasm)
   ATP [cytosol] + H2O [cytosol] + Phosphatidylglycerol (ditetradec-7-enoyl, n-C14:1) [cytosol] => ADP [cytosol] + H+ [cytosol] + Phosphate [cytosol] + Phosphatidylglycerol (ditetradec-7-enoyl, n-C14:1) [periplasm]
   Genes: WP_089233800.1 or WP_089234299.1

85. Phosphatidylglycerol transport via ABC system (n-C16:0, periplasm)
   ATP [cytosol] + H2O [cytosol] + Phosphatidylglycerol (dihexadecanoyl, n-C16:0) [cytosol] => ADP [cytosol] + H+ [cytosol] + Phosphate [cytosol] + Phosphatidylglycerol (dihexadecanoyl, n-C16:0) [periplasm]
   Genes: WP_089233800.1 or WP_089234299.1

86. Phosphatidylglycerol transport via ABC system (n-C16:1, periplasm)
   ATP [cytosol] + H2O [cytosol] + Phosphatidylglycerol (dihexadec-9-enoyl, n-C16:1) [cytosol] => ADP [cytosol] + H+ [cytosol] + Phosphate [cytosol] + Phosphatidylglycerol (dihexadec-9-enoyl, n-C16:1) [periplasm]
   Genes: WP_089233800.1 or WP_089234299.1

87. Phosphatidylglycerol transport via ABC system (n-C18:0, periplasm)
   ATP [cytosol] + H2O [cytosol] + Phosphatidylglycerol (dioctadecanoyl, n-C18:0) [cytosol] => ADP [cytosol] + H+ [cytosol] + Phosphate [cytosol] + Phosphatidylglycerol (dioctadecanoyl, n-C18:0) [periplasm]
   Genes: WP_089233800.1 or WP_089234299.1

88. Phosphatidylglycerol transport via ABC system (n-C18:1, periplasm)
   ATP [cytosol] + H2O [cytosol] + Phosphatidylglycerol (dioctadec-11-enoyl, n-C18:1) [cytosol] => ADP [cytosol] + H+ [cytosol] + Phosphate [cytosol] + Phosphatidylglycerol (dioctadec-11-enoyl, n-C18:1) [periplasm]
   Genes: WP_089233800.1 or WP_089234299.1

89. Phosphatidylglycerophosphate transport via ABC system (n-C12:0, periplasm)
   ATP [cytosol] + H2O [cytosol] + Phosphatidylglycerophosphate (didodecanoyl, n-C12:0) [cytosol] => ADP [cytosol] + H+ [cytosol] + Phosphate [cytosol] + Phosphatidylglycerophosphate (didodecanoyl, n-C12:0) [periplasm]
   Genes: WP_089230690.1 or WP_089233800.1 or WP_089234299.1

90. Phosphatidylglycerophosphate transport via ABC system (n-C14:0, periplasm)
   ATP [cytosol] + H2O [cytosol] + Phosphatidylglycerophosphate (ditetradecanoyl, n-C14:0) [cytosol] => ADP [cytosol] + H+ [cytosol] + Phosphate [cytosol] + Phosphatidylglycerophosphate (ditetradecanoyl, n-C14:0) [periplasm]
   Genes: WP_089233800.1 or WP_089234299.1

91. Phosphatidylglycerophosphate transport via ABC system (n-C14:1, periplasm)
   ATP [cytosol] + H2O [cytosol] + Phosphatidylglycerophosphate (ditetradec-7-enoyl, n-C14:1) [cytosol] => ADP [cytosol] + H+ [cytosol] + Phosphate [cytosol] + Phosphatidylglycerophosphate (ditetradec-7-enoyl, n-C14:1) [periplasm]
   Genes: WP_089233800.1 or WP_089234299.1

92. Phosphatidylglycerophosphate transport via ABC system (n-C16:0, periplasm)
   ATP [cytosol] + H2O [cytosol] + Phosphatidylglycerophosphate (dihexadecanoyl, n-C16:0) [cytosol] => ADP [cytosol] + H+ [cytosol] + Phosphate [cytosol] + Phosphatidylglycerophosphate (dihexadecanoyl, n-C16:0) [periplasm]
   Genes: WP_089230690.1 or WP_089233800.1 or WP_089234299.1

93. Phosphatidylglycerophosphate transport via ABC system (n-C16:1, periplasm)
   ATP [cytosol] + H2O [cytosol] + Phosphatidylglycerophosphate (dihexadec-9-enoyl, n-C16:1) [cytosol] => ADP [cytosol] + H+ [cytosol] + Phosphate [cytosol] + Phosphatidylglycerophosphate (dihexadec-9-enoyl, n-C16:1) [periplasm]
   Genes: WP_089230690.1 or WP_089233800.1 or WP_089234299.1

94. Phosphatidylglycerophosphate transport via ABC system (n-C18:0, periplasm)
   ATP [cytosol] + H2O [cytosol] + Phosphatidylglycerophosphate (dioctadecanoyl, n-C18:0) [cytosol] => ADP [cytosol] + H+ [cytosol] + Phosphate [cytosol] + Phosphatidylglycerophosphate (dioctadecanoyl, n-C18:0) [periplasm]
   Genes: WP_089230690.1 or WP_089233800.1 or WP_089234299.1

95. Phosphatidylglycerophosphate transport via ABC system (n-C18:1, periplasm)
   ATP [cytosol] + H2O [cytosol] + Phosphatidylglycerophosphate (dioctadec-11-enoyl, n-C18:1) [cytosol] => ADP [cytosol] + H+ [cytosol] + Phosphate [cytosol] + Phosphatidylglycerophosphate (dioctadec-11-enoyl, n-C18:1) [periplasm]
   Genes: WP_089230690.1 or WP_089233800.1 or WP_089234299.1

96. Phosphate transport in via three Na+ symporter (periplasm)
   3 Sodium [periplasm] + Phosphate [periplasm] => 3 Sodium [cytosol] + Phosphate [cytosol]
   Genes: WP_089231765.1

97. H+/Propionate symporter (periplasm)
   H+ [periplasm] + Propionate (n-C3:0) [periplasm] => H+ [cytosol] + Propionate (n-C3:0) [cytosol]
   Genes: WP_089232469.1

98. Na+/Propionate symporter (periplasm)
   Sodium [periplasm] + Propionate (n-C3:0) [periplasm] => Sodium [cytosol] + Propionate (n-C3:0) [cytosol]
   Genes: WP_089232469.1

99. L-proline transport via ABC system (periplasm)
   ATP [cytosol] + H2O [cytosol] + L-Proline [periplasm] => ADP [cytosol] + H+ [cytosol] + Phosphate [cytosol] + L-Proline [cytosol]
   Genes: (WP_089234261.1 and WP_089234777.1) or (WP_089231223.1 and WP_089231224.1 and WP_089231228.1) or (WP_089231224.1 and WP_089231226.1 and WP_089231228.1) or (WP_089234455.1 and WP_089234456.1 and WP_089234457.1) or (WP_089234778.1 and WP_089235269.1 and WP_089235270.1) or (WP_089233428.1 and WP_089233429.1 and WP_089233430.1 and WP_089233431.1) or (WP_089233989.1 and WP_089233990.1 and WP_089233992.1 and WP_089233993.1 and WP_089235541.1)

100. L-proline reversible transport via proton symport (periplasm)
   H+ [periplasm] + L-Proline [periplasm] <=> H+ [cytosol] + L-Proline [cytosol]

101. L-Prolinylglycine (Pro-Gly) transport via ABC system (periplasm)
   ATP [cytosol] + H2O [cytosol] + L-Prolinylglycine [periplasm] => ADP [cytosol] + H+ [cytosol] + Phosphate [cytosol] + L-Prolinylglycine [cytosol]
   Genes: WP_089230558.1 and WP_089230560.1 and WP_089230561.1 and WP_089230562.1 and WP_089230563.1

102. Na+/Proline-L symporter (periplasm)
   Sodium [periplasm] + L-Proline [periplasm] => Sodium [cytosol] + L-Proline [cytosol]
   Genes: WP_089233403.1

103. Putrescine transport via ABC system (periplasm), EC 3.6.3.31
   ATP [cytosol] + H2O [cytosol] + Putrescine [periplasm] => ADP [cytosol] + H+ [cytosol] + Phosphate [cytosol] + Putrescine [cytosol]
   Genes: WP_089234765.1 or (WP_089232235.1 and WP_089232236.1 and WP_089232237.1 and WP_089232238.1) or (WP_089234132.1 and WP_089234406.1 and WP_089234407.1 and WP_089234411.1) or (WP_089234132.1 and WP_089234406.1 and WP_089234407.1 and WP_089235414.1) or (WP_089234133.1 and WP_089234134.1 and WP_089234223.1 and WP_089234880.1) or (WP_089234133.1 and WP_089234134.1 and WP_089234880.1 and WP_089234887.1) or (WP_089234133.1 and WP_089234223.1 and WP_089234880.1 and WP_089234882.1) or (WP_089234237.1 and WP_089234238.1 and WP_089234239.1 and WP_089234240.1) or (WP_089234405.1 and WP_089234406.1 and WP_089234407.1 and WP_089234408.1) or (WP_089234405.1 and WP_089234406.1 and WP_089234407.1 and WP_089235414.1)

104. Pyruvate reversible transport via proton symport (periplasm)
   H+ [periplasm] + Pyruvate [periplasm] <=> H+ [cytosol] + Pyruvate [cytosol]
   Genes: WP_089232469.1

105. Pyruvate transport via sodium symport
   Sodium [periplasm] + Pyruvate [periplasm] => Sodium [cytosol] + Pyruvate [cytosol]
   Genes: WP_089232469.1

106. D-ribose transport via ABC system (periplasm), EC 3.6.3.17
   ATP [cytosol] + H2O [cytosol] + D-Ribose [periplasm] => ADP [cytosol] + H+ [cytosol] + Phosphate [cytosol] + D-Ribose [cytosol]
   Genes: WP_089234574.1 or (WP_089231471.1 and WP_089234574.1 and WP_089234575.1) or (WP_089233568.1 and WP_089233625.1 and WP_089235100.1) or (WP_089234573.1 and WP_089234574.1 and WP_089234575.1) or (WP_089232378.1 and WP_089233642.1 and WP_089234794.1 and WP_089234942.1) or (WP_089234900.1 and WP_089234901.1 and WP_089234902.1 and WP_089234942.1)

107. Salmochelin S4 transport via ABC system periplasm
   ATP [cytosol] + H2O [cytosol] + Salmochelin-S4 [cytosol] => ADP [cytosol] + H+ [cytosol] + Phosphate [cytosol] + Salmochelin-S4 [periplasm]
   Genes: WP_089233543.1

108. Taurine transport via ABC system (periplasm), EC 3.6.3.36
   ATP [cytosol] + H2O [cytosol] + Taurine [periplasm] => ADP [cytosol] + H+ [cytosol] + Phosphate [cytosol] + Taurine [cytosol]
   Genes: WP_089233400.1 and WP_089233401.1 and WP_089233402.1

109. UHBZ1t LPAREN pp RPAREN
   H+ [periplasm] + 4-Hydroxybenzoate [periplasm] <=> 4-Hydroxybenzoate [cytosol] + H+ [cytosol]

110. L-valine transport via ABC system (periplasm)
   ATP [cytosol] + H2O [cytosol] + L-Valine [periplasm] => ADP [cytosol] + H+ [cytosol] + Phosphate [cytosol] + L-Valine [cytosol]
   Genes: (WP_089233428.1 and WP_089233429.1 and WP_089233430.1 and WP_089233431.1) or (WP_089232176.1 and WP_089232588.1 and WP_089233898.1 and WP_089233900.1 and WP_089233952.1)

111. Vanillateproton symport transport
   H+ [periplasm] + Vanillate [periplasm] <=> H+ [cytosol] + Vanillate [cytosol]
   Genes: WP_089231341.1

112. L-arabinose transport via proton symport (periplasm)
   L-Arabinose [periplasm] + H+ [periplasm] <=> L-Arabinose [cytosol] + H+ [cytosol]

113. L-arabinose transport via proton antiport (periplasm)
   L-Arabinose [cytosol] + H+ [periplasm] => H+ [cytosol] + L-Arabinose [periplasm]
   Genes: WP_089234789.1

114. L-arginine transport via ABC system (periplasm), EC 3.6.3.21
   ATP [cytosol] + H2O [cytosol] + L-Arginine [periplasm] => ADP [cytosol] + L-Arginine [cytosol] + H+ [cytosol] + Phosphate [cytosol]
   Genes: (WP_089230955.1 and WP_089230957.1 and WP_089230960.1) or (WP_089230955.1 and WP_089230957.1 and WP_089230960.1 and WP_089232184.1) or (WP_089233428.1 and WP_089233429.1 and WP_089233430.1 and WP_089233431.1)

115. L-arginine transport out via proton antiport (cytoplasm to periplasm)
   L-Arginine [cytosol] + H+ [periplasm] => H+ [cytosol] + L-Arginine [periplasm]
   Genes: WP_089235124.1

116. Arsenate reversible transport via symport (periplasm)
   H+ [periplasm] + Arsenate [periplasm] <=> Arsenate [cytosol] + H+ [cytosol]

117. Arsenate transporter via sodium antiport (periplasm)
   Arsenate [cytosol] + Sodium [periplasm] => Sodium [cytosol] + Arsenate [periplasm]
   Genes: WP_089233186.1

118. L-cysteine export via ABC system (cytoplasm to periplasm), EC 3.6.3.21
   ATP [cytosol] + L-Cysteine [cytosol] + H2O [cytosol] => ADP [cytosol] + H+ [cytosol] + Phosphate [cytosol] + L-Cysteine [periplasm]
   Genes: WP_089230928.1 and WP_089230929.1

119. L-cysteine uptake via ABC system (periplasm), EC 3.6.3.21
   ATP [cytosol] + H2O [cytosol] + L-Cysteine [periplasm] => ADP [cytosol] + L-Cysteine [cytosol] + H+ [cytosol] + Phosphate [cytosol]

120. L-cysteine export via facilitated transport
   L-Cysteine [cytosol] => L-Cysteine [periplasm]
   Genes: WP_089233691.1 or WP_089234684.1 or WP_089234824.1

121. Formate transport via proton symport (uptake only, periplasm)
   Formate [periplasm] + H+ [periplasm] => Formate [cytosol] + H+ [cytosol]
   Genes: WP_089232282.1

122. Formate transport via diffusion (cytoplasm to periplasm)
   Formate [cytosol] => Formate [periplasm]
   Genes: WP_089232282.1

123. Oxalate:Formate antiporter (periplasm)
   Formate [cytosol] + Oxalate [periplasm] <=> Oxalate [cytosol] + Formate [periplasm]

124. Glutathione export via ABC system (cytoplasm to periplasm)
   ATP [cytosol] + Reduced glutathione [cytosol] + H2O [cytosol] => ADP [cytosol] + H+ [cytosol] + Phosphate [cytosol] + Reduced glutathione [periplasm]
   Genes: WP_089230928.1 and WP_089230929.1

125. Reduced glutathione via ABC system (periplasm)
   ATP [cytosol] + H2O [cytosol] + Reduced glutathione [periplasm] => ADP [cytosol] + Reduced glutathione [cytosol] + H+ [cytosol] + Phosphate [cytosol]
   Genes: WP_089230673.1 and WP_089234513.1 and WP_089234516.1 and WP_089234517.1

126. Indole transport via proton symport, irreversible (periplasm)
   H+ [cytosol] + Indole [cytosol] => H+ [periplasm] + Indole [periplasm]
   Genes: WP_089235057.1 or (WP_089231973.1 and WP_089235058.1) or (WP_089235057.1 and WP_089235058.1) or (WP_089231973.1 and WP_089234495.1 and WP_089235058.1)

127. Indole transport via proton symport, reversible (periplasm)
   H+ [periplasm] + Indole [periplasm] <=> H+ [cytosol] + Indole [cytosol]

128. L-lysine transport via ABC system (periplasm), EC 3.6.3.21
   ATP [cytosol] + H2O [cytosol] + L-Lysine [periplasm] => ADP [cytosol] + H+ [cytosol] + L-Lysine [cytosol] + Phosphate [cytosol]
   Genes: (WP_089230955.1 and WP_089230957.1 and WP_089230960.1) or (WP_089230955.1 and WP_089230957.1 and WP_089230960.1 and WP_089232184.1)

129. L-lysine transport out via proton antiport (cytoplasm to periplasm)
   L-Lysine [cytosol] + H+ [periplasm] => H+ [cytosol] + L-Lysine [periplasm]
   Genes: WP_089233304.1 or WP_089235124.1

130. Melibiose transport in via symport (periplasm)
   H+ [periplasm] + Melibiose [periplasm] => H+ [cytosol] + Melibiose [cytosol]

131. Melibiose transport in via antiport (periplasm)
   Melibiose [cytosol] + H+ [periplasm] => H+ [cytosol] + Melibiose [periplasm]
   Genes: WP_089234789.1

132. Spermidine transport via ABC system (periplasm), EC 3.6.3.31
   ATP [cytosol] + H2O [cytosol] + Spermidine [periplasm] => ADP [cytosol] + H+ [cytosol] + Phosphate [cytosol] + Spermidine [cytosol]
   Genes: (WP_089232235.1 and WP_089232236.1 and WP_089232237.1 and WP_089232238.1) or (WP_089234133.1 and WP_089234134.1 and WP_089234223.1 and WP_089234880.1) or (WP_089234133.1 and WP_089234134.1 and WP_089234880.1 and WP_089234887.1) or (WP_089234133.1 and WP_089234223.1 and WP_089234880.1 and WP_089234882.1) or (WP_089234237.1 and WP_089234238.1 and WP_089234239.1 and WP_089234240.1)

133. Spermidine transport out via proton antiport (periplasm)
   Spermidine [cytosol] + H+ [periplasm] => H+ [cytosol] + Spermidine [periplasm]
   Genes: WP_089232777.1 and WP_089233016.1